# Novobiocin biosynthesis - Staphylococcus condimenti
KEGG pathway scv00401
Organism: Staphylococcus condimenti (Prokaryotes > Bacteria > Bacilli > Staphylococcus)
The steps and any description are KEGG's general ones. This genome's genes are matched to them by orthology.
Class: Metabolism > Biosynthesis of other secondary metabolites

Reactions:
* L-Tyrosine <=> 3-(4-Hydroxyphenyl)pyruvate. L-Tyrosine + 2-Oxoglutarate <=> 3-(4-Hydroxyphenyl)pyruvate + L-Glutamate (R00734, EC 2.6.1.9). Catalysed by histidinol-phosphate aminotransferase: A4G25_05820, A4G25_04765.
* Prephenate => 3-(4-Hydroxyphenyl)pyruvate. Prephenate + NAD+ <=> 3-(4-Hydroxyphenyl)pyruvate + CO2 + NADH + H+ (R01728, EC 1.3.1.12). Catalysed by prephenate dehydrogenase: A4G25_02425.
